Organism: Thermococcus celer Vu 13 = JCM 8558. Proteins placed by automatic annotation (unreviewed entries).

Member: 7-carboxy-7-deazaguanine synthase (EC 4.3.99.3). Genes: queE (A3L02_09045, A0A218P476)
  6-carboxy-5,6,7,8-tetrahydropterin + H(+) = 7-carboxy-7-carbaguanine + NH4(+) [RHEA:27974]
Member: 7-cyano-7-deazaguanine synthase (EC 6.3.4.20). Genes: queC (A3L02_04400, A0A218P1P6)
  7-carboxy-7-carbaguanine + NH4(+) + 2 ATP = 7-cyano-7-carbaguanine + 2 AMP + 2 diphosphate + 2 H(+) [RHEA:27982]

Pathway: 7-cyano-7-deazaguanine biosynthesis (purine metabolism) in Thermococcus celer Vu 13 = JCM 8558.
